# Folate transport and metabolism - Prevotella histicola
KEGG pathway phis04981
Organism: Prevotella histicola (Prokaryotes > Bacteria > Bacteroidota > Prevotella)
Derived from the reference map by orthology, which does not show that the pathway is active here.
Only part of this genome's gene assignments is listed here.
Class: Organismal Systems > Digestive system

## Genes
- J5A62_10050: dihydrofolate reductase [K00287; EC 1.5.1.3]
- metH (J5A62_04550): methionine synthase [K00548; EC 2.1.1.13]
- J5A62_10045: thymidylate synthase [K00560; EC 2.1.1.45]
- J5A62_09190: serine hydroxymethyltransferase [K00600; EC 2.1.2.1]
- J5A62_11770: 5-formyltetrahydrofolate cyclo-ligase [K01934; EC 6.3.3.2]
